# Solute transport > carrier-mediated transport > APC superfamily > NCS-1 family > nucleobase cation transporter (PLUTO)

Organism: Oryza brachyantha
Source: MapMan bin assignment (PLAZA 5.0)

Genes assigned to this bin (1):
- LOC102703933 (purine-uracil permease NCS1)

Identifier: 24.2.3.2.1
Parent bin: Solute transport > carrier-mediated transport > APC superfamily > NCS-1 family
